Pathway: Methane metabolism - Cellulophaga algicola
KEGG pathway cao00680
Organism: Cellulophaga algicola (Prokaryotes > Bacteria > Bacteroidota > Cellulophaga)
Derived from the reference map by orthology, which does not show that the pathway is active here.
Class: Metabolism > Energy metabolism

Methane is metabolized principally by methanotrophs and methanogens in the global carbon cycle. Methanotrophs consume methane as the only source of carbon, while methanogens produce methane as a metabolic byproduct. Methylotrophs, which are microorganisms that can obtain energy for growth by oxidizing one-carbon compounds, such as methanol and methane, are situated between methanotrophs and methanogens. Methanogens can obtain energy for growth by converting a limited number of substrates to methane under anaerobic conditions. Three types of methanogenic pathways are known: CO2 to methane, methanol to methane, and acetate to methane. Methanogens use 2-mercaptoethanesulfonate (CoM; coenzyme M) as the terminal methyl carrier in methanogenesis and have four enzymes for CoM biosynthesis. Coenzyme B-Coenzyme M heterodisulfide reductase (Hdr), requiring for the final reaction steps of methanogenic pathway, is divided into two types: cytoplasmic HdrABC in most methanogens and membrane-bound HdrED in Methanosarcina species. In methanotrophs and methyltrophs methane is oxidized to form formaldehyde, which is at the diverging point for further oxidation to CO2 for energy source and assimilation for biosynthesis. There are three pathways that convert formaldehyde to C2 or C3 compounds: serine pathway, ribulose monophosphate pathway, and xylulose monophosphate pathway. The first two pathways are found in prokaryotes and the third is found in yeast. As a special case of methylotrophs, various amines can be used as carbon sources in trimethylamine metabolism.

Formaldehyde assimilation, ribulose monophosphate pathway (module M00345, complete in this genome)
(1) D-Ribulose 5-phosphate + Formaldehyde <=> D-arabino-Hex-3-ulose 6-phosphate (R05338, EC 4.1.2.43). Catalysed by 3-hexulose-6-phosphate synthase: Celal_3937.
(2) D-arabino-Hex-3-ulose 6-phosphate <=> D-Fructose 6-phosphate (R05339, EC 5.3.1.27). Catalysed by 6-phospho-3-hexuloisomerase: Celal_3938.
(3) D-Fructose 6-phosphate => D-Fructose 1,6-bisphosphate. ATP + D-Fructose 6-phosphate <=> ADP + D-Fructose 1,6-bisphosphate (R00756, EC 2.7.1.11). Catalysed by 6-phosphofructokinase 1: Celal_3105; 6-phosphofructokinase 2: Celal_2961, Celal_3034; ATP-dependent phosphofructokinase / diphosphate-dependent phosphofructokinase: Celal_4209.
(4) D-Fructose 1,6-bisphosphate <=> D-Glyceraldehyde 3-phosphate. D-Fructose 1,6-bisphosphate <=> Glycerone phosphate + D-Glyceraldehyde 3-phosphate (R01068, EC 4.1.2.13). Catalysed by fructose-bisphosphate aldolase, class II: Celal_2244; fructose-bisphosphate aldolase, class I: Celal_2960.

Serine biosynthesis, glycerate-3P => serine (module M00020, partly present)
(1) 3-Phospho-D-glycerate => 3-Phosphonooxypyruvate. 3-Phospho-D-glycerate + NAD+ <=> 3-Phosphonooxypyruvate + NADH + H+ (R01513, EC 1.1.1.95). Catalysed by D-3-phosphoglycerate dehydrogenase / 2-oxoglutarate reductase: Celal_0040, Celal_1890, Celal_4203.
(2) 3-Phosphonooxypyruvate => O-Phospho-L-serine. O-Phospho-L-serine + 2-Oxoglutarate <=> 3-Phosphonooxypyruvate + L-Glutamate (R04173, EC 2.6.1.52). Catalysed by phosphoserine aminotransferase: Celal_4202.
(3) O-Phospho-L-serine => L-Serine. Reaction R00582. No gene is listed for this step.

Further reactions
Glycine => L-Serine. 5,10-Methylenetetrahydrofolate + Glycine + H2O <=> Tetrahydrofolate + L-Serine (R00945, EC 2.1.2.1). Catalysed by glycine hydroxymethyltransferase: Celal_3676.
2-Phospho-D-glycerate <=> Phosphoenolpyruvate. 2-Phospho-D-glycerate <=> Phosphoenolpyruvate + H2O (R00658, EC 4.2.1.11). Catalysed by enolase 1/2/3: Celal_0597, Celal_2975.
Phosphoenolpyruvate => Oxaloacetate. Orthophosphate + Oxaloacetate <=> H2O + Phosphoenolpyruvate + CO2 (R00345, EC 4.1.1.31). Catalysed by phosphoenolpyruvate carboxylase: Celal_2341.
Oxaloacetate => (S)-Malate. (S)-Malate + NAD+ <=> Oxaloacetate + NADH + H+ (R00342, EC 1.1.1.37). Catalysed by malate dehydrogenase: Celal_0509.
Coenzyme M 7-mercaptoheptanoylthreonine-phosphate heterodisulfide => Coenzyme B + Coenzyme M. Coenzyme M 7-mercaptoheptanoylthreonine-phosphate heterodisulfide + Dihydromethanophenazine <=> Coenzyme B + Coenzyme M + Methanophenazine (R04540, EC 1.8.98.1). Catalysed by heterodisulfide reductase subunit D: Celal_3113.
Acetate <=> Acetyl phosphate. ATP + Acetate <=> ADP + Acetyl phosphate (R00315, EC 2.7.2.1). Catalysed by acetate kinase: Celal_3042.
Acetyl phosphate <=> Acetyl-CoA. Acetyl-CoA + Orthophosphate <=> CoA + Acetyl phosphate (R00230, EC 2.3.1.8). Catalysed by phosphate acetyltransferase: Celal_3043.
Acetate <=> Acetyl-CoA. ATP + Acetate + CoA <=> AMP + Diphosphate + Acetyl-CoA (R00235, EC 6.2.1.1). Catalysed by acetyl-CoA synthetase: Celal_2787.
(2R)-3-Sulfolactate => 3-Sulfopyruvate. (2R)-3-Sulfolactate + NAD+ <=> 3-Sulfopyruvate + NADH + H+ (R07136, EC 1.1.1.37). Catalysed by malate dehydrogenase: Celal_0509.
D-Fructose 1,6-bisphosphate => D-Fructose 6-phosphate. D-Fructose 1,6-bisphosphate + H2O <=> D-Fructose 6-phosphate + Orthophosphate (R00762, EC 3.1.3.11). Catalysed by fructose-1,6-bisphosphatase I: Celal_1884.
L-Serine => 5,10-Methylenetetrahydromethanopterin. L-Serine + 5,6,7,8-Tetrahydromethanopterin <=> 5,10-Methylenetetrahydromethanopterin + Glycine + H2O (R09099, EC 2.1.2.1). Catalysed by glycine hydroxymethyltransferase: Celal_3676.
2-Phospho-D-glycerate <=> 3-Phospho-D-glycerate (R01518, EC 5.4.2.11, 5.4.2.12). Catalysed by 2,3-bisphosphoglycerate-dependent phosphoglycerate mutase: Celal_2962; 2,3-bisphosphoglycerate-independent phosphoglycerate mutase: Celal_2269.
Pyruvate => Phosphoenolpyruvate. ATP + Pyruvate + H2O <=> AMP + Phosphoenolpyruvate + Orthophosphate (R00199, EC 2.7.9.2). Catalysed by pyruvate, water dikinase: Celal_2964, Celal_2701.

Compounds on the reference map, across all species
CO2; Pyruvate; Acetyl-CoA; Acetate; Oxaloacetate; Glycine; Glyoxylate; Formate; L-Serine; Formaldehyde; Phosphoenolpyruvate; L-Tyrosine; D-Fructose 6-phosphate; Tetrahydrofolate; Glycerone phosphate; D-Glyceraldehyde 3-phosphate; Methanol; 5,10-Methylenetetrahydrofolate; (S)-Malate; Hydroxypyruvate; Glycerone; 3-Phospho-D-glycerate; D-Ribulose 5-phosphate; Methylamine; Acetyl phosphate; D-Xylulose 5-phosphate; CO; D-Glycerate; 2-Oxoadipate; D-Fructose 1,6-bisphosphate; Tyramine; Dimethylamine; Trimethylamine; Sulfoacetaldehyde; 2-Phospho-D-glycerate; Methanofuran; Coenzyme F420; Formylmethanofuran; O-Phospho-L-serine; S-Formylglutathione; N-Methyl-L-glutamate; Reduced coenzyme F420; Trimethylamine N-oxide; 5,6,7,8-Tetrahydromethanopterin; 5-Formyl-5,6,7,8-tetrahydromethanopterin; Methane; 3-Phosphonooxypyruvate; Coenzyme M; 2-(Methylthio)ethanesulfonate; 5,10-Methenyltetrahydromethanopterin; L-Malyl-CoA; 5,10-Methylenetetrahydromethanopterin; 5-Methyl-5,6,7,8-tetrahydromethanopterin; Coenzyme B; 5-Amino-6-(1-D-ribitylamino)uracil; Coenzyme M 7-mercaptoheptanoylthreonine-phosphate heterodisulfide; 3-Sulfopyruvate; D-arabino-Hex-3-ulose 6-phosphate; (2R)-O-Phospho-3-sulfolactate; (2R)-3-Sulfolactate; S-(Hydroxymethyl)glutathione; (R)-(Homo)2-citrate; 2-Oxopimelate; 2-Oxosuberate; 7-Oxoheptanoic acid; 7-Mercaptoheptanoic acid; 7-Mercaptoheptanoylthreonine; (-)-threo-Iso(homo)2-citrate; (R)-(Homo)3-citrate; (-)-threo-Iso(homo)3-citrate; 5-Methyl-H4SPT; Tetrahydrosarcinapterin; Coenzyme F420-3; Coenzyme F420-1; Coenzyme F420-0; 7,8-Didemethyl-8-hydroxy-5-deazariboflavin; (2S)-Lactyl-2-diphospho-5'-guanosine; (2S)-2-Phospholactate; cis-(Homo)2-aconitate; cis-(Homo)3-aconitate; gamma-Glutamyltyramine; (5-Formylfuran-3-yl)methyl phosphate; [5-(Aminomethyl)furan-3-yl]methyl phosphate; [5-(Aminomethyl)furan-3-yl]methyl diphosphate; (4-{4-[2-(gamma-L-Glutamylamino)ethyl]phenoxymethyl}furan-2-yl)methanamine; 5-Amino-5-(4-hydroxybenzyl)-6-(D-ribitylimino)-5,6-dihydrouracil; Dehydro coenzyme F420-0; Enolpyruvoyl-2-diphospho-5'-guanosine

Modules complete in this genome
Formaldehyde assimilation, ribulose monophosphate pathway (M00345)

Related pathways
Glycolysis / Gluconeogenesis; Pentose phosphate pathway; Glycine, serine and threonine metabolism; Lysine biosynthesis; Glyoxylate and dicarboxylate metabolism; Other carbon fixation pathways; Riboflavin metabolism; Folate biosynthesis; Nitrogen metabolism; Sulfur metabolism
